Glutathione metabolism in Dielma fastidiosa

Class: Sulfur metabolism. Proteins placed by automatic annotation (unreviewed entries).

Member: gamma-glutamyltransferase (EC 2.3.2.2); glutathione gamma-glutamate hydrolase (EC 3.4.19.13). Genes: DES51_12122 (A0A2V2FWC5)
  an N-terminal (5-L-glutamyl)-[peptide] + an alpha-amino acid = 5-L-glutamyl amino acid + an N-terminal L-alpha-aminoacyl-[peptide] [RHEA:23904]
  glutathione + H2O = L-cysteinylglycine + L-glutamate [RHEA:28807]
  an S-substituted glutathione + H2O = an S-substituted L-cysteinylglycine + L-glutamate [RHEA:59468]
Member: glutathione gamma-glutamate hydrolase (EC 3.4.19.13); gamma-glutamyltransferase (EC 2.3.2.2). Genes: DES51_11139 (A0A318KIM6), DES51_11728 (A0A318KKC8)
  an S-substituted glutathione + H2O = an S-substituted L-cysteinylglycine + L-glutamate [RHEA:59468]
  glutathione + H2O = L-cysteinylglycine + L-glutamate [RHEA:28807]
  an N-terminal (5-L-glutamyl)-[peptide] + an alpha-amino acid = 5-L-glutamyl amino acid + an N-terminal L-alpha-aminoacyl-[peptide] [RHEA:23904]
